UMP biosynthesis via salvage pathway in Micromonospora coriariae

Class: Pyrimidine metabolism. Proteins placed by automatic annotation (unreviewed entries).

Sub-pathway: UMP from uracil
Step 1 of 1: uracil phosphoribosyltransferase (EC 2.4.2.9). Genes: GA0070607_1792 (A0A1C4V9C3)
  UMP + diphosphate = 5-phospho-alpha-D-ribose 1-diphosphate + uracil [RHEA:13017]
